Organism: Cardamine hirsuta
Source: MapMan bin assignment (PLAZA 5.0)

Genes assigned to this bin (3):
- CARHR267230
- CARHR206070
- CARHR206060

MapMan bin: Polyamine metabolism > polyamine conjugation > spermidine disinapoyl transferase
Identifier: 8.4.1
Parent bin: Polyamine metabolism > polyamine conjugation
